Organism: Oryza brachyantha
Source: MapMan bin assignment (PLAZA 5.0)

Genes assigned to this bin (1):
- OB02G15350

MapMan bin: Protein homeostasis > autophagy > initiation complex > multifunctional scaffold component ATG11
Identifier: 19.3.1.3
Parent bin: Protein homeostasis > autophagy > initiation complex
